Organism: Stecheria intestinalis. Proteins placed by automatic annotation (unreviewed entries).

Sub-pathway: L-homoserine from L-aspartate
Step 1 of 3: aspartate kinase (EC 2.7.2.4). Genes: FYJ51_02545 (A0A7X2TFI1)
  L-aspartate + ATP = 4-phospho-L-aspartate + ADP [RHEA:23776]
Step 2 of 3: aspartate-semialdehyde dehydrogenase (EC 1.2.1.11). Genes: asd (FYJ51_02550, A0A7X2TEL6)
  L-aspartate 4-semialdehyde + phosphate + NADP(+) = 4-phospho-L-aspartate + NADPH + H(+) [RHEA:24284]
Step 3 of 3: homoserine dehydrogenase (EC 1.1.1.3). Genes: FYJ51_02540 (A0A7X2TEP8)
  L-homoserine + NADP(+) = L-aspartate 4-semialdehyde + NADPH + H(+) [RHEA:15761]

Pathway: L-methionine biosynthesis via de novo pathway (amino-acid biosynthesis) in Stecheria intestinalis.
